CTP biosynthesis via de novo pathway in Mycoplasmopsis columbina SF7

Class: Pyrimidine metabolism. Proteins placed by automatic annotation (unreviewed entries).

Sub-pathway: UDP from UMP (UMPK route)
Step 1 of 1: UMP kinase (EC 2.7.4.22). Genes: pyrH (MCSF7_03118, F9UJG5)
  UMP + ATP = UDP + ADP [RHEA:24400]

Sub-pathway: CTP from UDP
Step 2 of 2: CTP synthase (glutamine hydrolyzing) (EC 6.3.4.2). Genes: pyrG (MCSF7_01691, F9UKC7)
  UTP + L-glutamine + ATP + H2O = CTP + L-glutamate + ADP + phosphate + 2 H(+) [RHEA:26426]
